Bradyrhizobium sp. CB1650
=========================

Carbohydrate-active enzymes of this genome, by CAZy family (locus or protein name [GenBank protein]).
Taxonomy ID: 3039153
Lineage: cellular organisms; Bacteria; Pseudomonadati; Pseudomonadota; Alphaproteobacteria; Hyphomicrobiales; Nitrobacteraceae; Bradyrhizobium; unclassified Bradyrhizobium
Glycoside Hydrolases (GH) in 48 proteins; GlycosylTransferases (GT) in 55 proteins; Carbohydrate Esterases (CE) in 12 proteins; Carbohydrate-Binding Modules (CBM) in 5 proteins

GH1
  QA641_13210 [WGD54780.1]
GH3
  QA641_22550 (NagZ) [WGD56437.1]
GH10
  QA641_35115 [WGD50775.1]
GH12
  QA641_38210 [WGD51258.1]
  QA641_36180 [WGD50963.1]
GH13
  QA641_14920 [WGD55072.1]
  QA641_10690 (TreY) [WGD54321.1]
  QA641_09575 [WGD54121.1]
  QA641_10715 [WGD54326.1]
  QA641_10710 (TreS) [WGD54325.1]
  QA641_44200 [WGD52323.1]
GH15
  QA641_10725 [WGD54328.1]
GH16
  QA641_34490 [WGD50657.1]
  QA641_34555 [WGD50670.1]
GH17
  QA641_23000 [WGD48527.1]
GH17+GT2
  QA641_22990 [WGD48525.1]
GH23
  QA641_21110 [WGD56170.1]
  QA641_11240 [WGD54425.1]
  QA641_20835 [WGD56121.1]
  QA641_06285 [WGD53519.1]
  QA641_19300 [WGD55840.1]
  QA641_22440 [WGD56416.1]
  QA641_39010 [WGD51386.1]
  QA641_30900 [WGD50019.1]
GH28
  QA641_36175 [WGD50962.1]
GH77
  QA641_10720 (MalQ) [WGD54327.1]
GH79
  QA641_10390 [WGD54264.1]
GH88
  QA641_06415 [WGD53545.1]
  QA641_37880 [WGD51203.1]
GH102
  QA641_01500 [WGD52656.1]
GH103
  QA641_08980 [WGD54017.1]
  QA641_22685 [WGD56464.1]
  QA641_11095 [WGD56538.1]
  QA641_24155 [WGD48740.1]
  QA641_26605 [WGD49201.1]
  QA641_34175 [WGD50599.1]
  QA641_41565 [WGD51830.1]
GH146
  QA641_39080 [WGD51397.1]
GH166
  QA641_28065 [WGD49478.1]
GH172
  QA641_26620 [WGD49204.1]
GH176
  QA641_30620 [WGD49966.1]
GH191
  QA641_35030 [WGD50758.1]
GHnc
  QA641_13925 [WGD54908.1]
  QA641_15345 [WGD55138.1]
  QA641_13765 [WGD54885.1]
GT2
  QA641_08145 [WGD53857.1]
  QA641_16600 [WGD55347.1]
  QA641_14045 [WGD54931.1]
  QA641_07950 [WGD53819.1]
  QA641_14050 [WGD54932.1]
  QA641_07955 [WGD53820.1]
  QA641_05210 [WGD53322.1]
  QA641_18795 [WGD55749.1]
  QA641_34570 [WGD50673.1]
  QA641_23805 [WGD48677.1]
  QA641_34500 [WGD50659.1]
  QA641_34510 [WGD50661.1]
  QA641_36030 (NodC) [WGD50936.1]
GT4
  QA641_11310 [WGD54438.1]
  QA641_14320 [WGD54981.1]
  QA641_14380 [WGD54989.1]
  QA641_21480 [WGD56236.1]
  QA641_16350 [WGD55301.1]
  QA641_16670 [WGD55361.1]
  QA641_17615 [WGD55538.1]
  QA641_14430 (fragment) [WGD54999.1]
  QA641_17005 [WGD55422.1]
  QA641_14095 [WGD54941.1]
  QA641_14410 [WGD54995.1]
  QA641_28050 (PelF) [WGD49475.1]
  QA641_30630 [WGD49968.1]
  QA641_24520 [WGD48809.1]
  QA641_34505 [WGD50660.1]
  QA641_40155 [WGD51580.1]
GT5
  QA641_12205 (GlgA) [WGD54604.1]
  QA641_30500 (GlgA) [WGD49942.1]
GT9
  QA641_17010 (WaaF) [WGD55423.1]
GT19
  QA641_22145 (LpxB) [WGD56360.1]
GT20
  QA641_02895 [WGD52910.1]
GT23
  QA641_36000 [WGD50931.1]
GT25
  QA641_14105 [WGD54943.1]
  QA641_34515 [WGD50662.1]
GT26
  QA641_07935 [WGD53816.1]
  QA641_14055 [WGD54933.1]
GT28
  QA641_11465 (MurG) [WGD54466.1]
GT30
  QA641_08200 [WGD53867.1]
GT32
  QA641_00765 [WGD52518.1]
GT35
  QA641_04825 [WGD53252.1]
GT39
  QA641_34320 [WGD50624.1]
GT51
  QA641_03055 (MtgA) [WGD52937.1]
  QA641_29115 [WGD49676.1]
  QA641_24550 [WGD48815.1]
  QA641_44160 [WGD52315.1]
  QA641_23820 (PbpC) [WGD48680.1]
GT119
  QA641_11460 (FtsW) [WGD54465.1]
GTnc
  QA641_16720 [WGD55370.1]
  QA641_16705 [WGD55367.1]
  QA641_34550 [WGD50669.1]
  QA641_33815 [WGD50530.1]
CE1
  QA641_14765 [WGD55047.1]
CE4
  QA641_20425 [WGD56617.1]
  QA641_01090 [WGD52579.1]
  QA641_13285 (PuuE) [WGD54795.1]
  QA641_36035 (NodB) [WGD56762.1]
  QA641_20420 [WGD56051.1]
  QA641_38025 (fragment) [WGD51228.1]
  QA641_25255 [WGD48947.1]
CE8
  QA641_36170 [WGD56764.1]
CE9
  QA641_35000 (NagA) [WGD50753.1]
CE11
  QA641_11500 (LpxC) [WGD54473.1]
CE21
  QA641_28080 (fragment) [WGD49480.1]
CBM48+GH13
  QA641_10695 (TreZ) [WGD54322.1]
  QA641_10705 (GlgB) [WGD54324.1]
  QA641_10700 (GlgX) [WGD54323.1]
CBM50
  QA641_02755 [WGD52883.1]
CBM50+CBM50
  QA641_22605 [WGD56448.1]